# Plcb4
Organism: Rattus norvegicus (translated from human by orthology)
Evidence: text mining, prediction, high-throughput screens or automatic expansion of pathway diagrams; not curated as such by hand
Identifier: D4A8C5

Text-mined or predicted regulation:
1. A0A0G2JSI8 regulates transcription of Plcb4 [HTRIdb, ReMap, DoRothEA confidence D; PMID 20610535]
2. A0A8I5ZMQ8 induces transcription of Plcb4 [ExTRI, PAZAR, DoRothEA confidence D; PMID 21494683]
3. A0A8I6A803 induces transcription of Plcb4 [ExTRI; PMID 21494683]
4. Pax6 (Paired box protein Pax-6) induces transcription of Plcb4 [ExTRI; PMID 21494683]
5. Transcription factors without a cited paper, each regulates transcription of Plcb4: A0A8I5ZW83, A0A8I6ADX8, A0A8I6APA0, A6HB98, A6HID6, A6ILF7, A6IUK8, A6IXY6, A6K7B1, A6KC47, Arnt, B0BMU5, Bmal1, Brf2, Cebpb, Creb1, Elf3, Esrra, Fosl1, Fosl2, Gata1, Grhl2, Hmbox1, Hnf1b, Jun, Jund, Klf6, Mafb, Meis1, Meis2, Myod1, Ncoa3, Nfe2, Nfic, Nme2, Nr3c1, Otx2, Pax8, Pdx1, Pgr, Pou4f2, Rela, Runx2, Rxra, Satb1, Sox10, Sox11, Tal1, Tcf12, Tead4, Znf750 [ReMap, DoRothEA confidence D]; A0A8I6AMA1, Cdx2, Gata6 [HOCOMOCO, JASPAR, ReMap, DoRothEA confidence C]; A6HC66, Smad3, Twist1 [HOCOMOCO, ReMap, DoRothEA confidence C]; A6IHU9, Gata3 [JASPAR, PAZAR, ReMap, DoRothEA confidence B]; Ep300 [ENCODE-distal]; Erg, Foxp1, Prox1, Tcf7l2 [ARACNe-GTEx, ReMap, DoRothEA confidence C]; Esr1, Hnf4a, Mitf, Prdm14, Spi1 [PAZAR, DoRothEA confidence D]; Fos, Foxa1, Gata2, Tfap2c [PAZAR, ReMap, DoRothEA confidence B]